Organism: Sphingobium cloacae. Proteins placed by automatic annotation (unreviewed entries).

Sub-pathway: succinyl-CoA from propanoyl-CoA
Step 1 of 3: propionyl-CoA carboxylase (EC 6.4.1.3). Genes: SCLO_1009160 (A0A1E1F0B0)
  propanoyl-CoA + hydrogencarbonate + ATP = (S)-methylmalonyl-CoA + ADP + phosphate + H(+) [RHEA:23720]

Pathway: propanoyl-CoA degradation (metabolic intermediate metabolism) in Sphingobium cloacae.
